# Protein modification > targeting peptide maturation > endomembrane system > SPC endoplasmic signal peptidase complex

Organism: Avicennia marina
Source: MapMan bin assignment (PLAZA 5.0)

Protein modification > targeting peptide maturation > endomembrane system > SPC endoplasmic signal peptidase complex > catalytic component SEC11 (3):
MSTRG.11129, MSTRG.4250, MSTRG.9791

Protein modification > targeting peptide maturation > endomembrane system > SPC endoplasmic signal peptidase complex > component SPCs2 (1):
- MSTRG.8311

Protein modification > targeting peptide maturation > endomembrane system > SPC endoplasmic signal peptidase complex > component SPCs3 (2):
MSTRG.28008 MSTRG.5095

Identifier: 18.11.1.1
Parent bin: Protein modification > targeting peptide maturation > endomembrane system
Child terms with annotated genes: Protein modification > targeting peptide maturation > endomembrane system > SPC endoplasmic signal peptidase complex > catalytic component SEC11 (3); Protein modification > targeting peptide maturation > endomembrane system > SPC endoplasmic signal peptidase complex > component SPCs2 (1); Protein modification > targeting peptide maturation > endomembrane system > SPC endoplasmic signal peptidase complex > component SPCs3 (2)
